Glycerophospholipid metabolism in Mycolicibacterium diernhoferi

Class: Membrane lipid metabolism. Proteins placed by automatic annotation (unreviewed entries).

Member: glycerol-3-phosphate dehydrogenase [NAD(P)(+)] (EC 1.1.1.94); glycerol-3-phosphate dehydrogenase (NAD(+)) (EC 1.1.1.8). Genes: gpsA (CRI78_07600, A0A1Q4HC64), gpsA (CRI78_00515, A0A1Q4HGI8)
  sn-glycerol 3-phosphate + NAD(+) = dihydroxyacetone phosphate + NADH + H(+) [RHEA:11092]
  sn-glycerol 3-phosphate + NADP(+) = dihydroxyacetone phosphate + NADPH + H(+) [RHEA:11096]
